Organism: Capsella rubella
Source: PlantRegMap
Method: promoter scan with the factor's binding motif, no further support

Genes with the motif in their promoter (382):
Carubv10000908m.g, Carubv10026590m.g, Carubv10004467m.g, Carubv10027029m.g, Carubv10014040m.g, Carubv10011328m.g, Carubv10016266m.g, Carubv10007334m.g, Carubv10016314m.g, Carubv10009353m.g, Carubv10025200m.g, Carubv10012117m.g, Carubv10024473m.g, Carubv10012415m.g, Carubv10007554m.g, Carubv10010269m.g, Carubv10018532m.g, Carubv10014015m.g, Carubv10016711m.g, Carubv10015039m.g, Carubv10003670m.g, Carubv10014490m.g, Carubv10011234m.g, Carubv10022232m.g, Carubv10006539m.g,
Carubv10005714m.g, Carubv10000227m.g, Carubv10007309m.g, Carubv10006772m.g, Carubv10006019m.g, Carubv10004206m.g, Carubv10010698m.g, Carubv10003608m.g, Carubv10014739m.g, Carubv10012253m.g, Carubv10011729m.g, Carubv10000609m.g, Carubv10021611m.g, Carubv10009944m.g, Carubv10007837m.g, Carubv10012727m.g, Carubv10009481m.g, Carubv10017982m.g, Carubv10021385m.g, Carubv10010227m.g, Carubv10028132m.g, Carubv10024013m.g, Carubv10027682m.g, Carubv10005725m.g, Carubv10001655m.g,
Carubv10003549m.g, Carubv10012537m.g, Carubv10003267m.g, Carubv10017555m.g, Carubv10019000m.g, Carubv10002847m.g, Carubv10027230m.g, Carubv10019072m.g, Carubv10021914m.g, Carubv10019709m.g, Carubv10006534m.g, Carubv10021681m.g, Carubv10000304m.g, Carubv10012954m.g, Carubv10003727m.g, Carubv10010991m.g, Carubv10000512m.g, Carubv10007183m.g, Carubv10001368m.g, Carubv10002978m.g, Carubv10004786m.g, Carubv10018956m.g, Carubv10014820m.g, Carubv10001051m.g, Carubv10017529m.g,
Carubv10015844m.g, Carubv10024536m.g, Carubv10001552m.g, Carubv10000884m.g, Carubv10021800m.g, Carubv10027300m.g, Carubv10004100m.g, Carubv10005772m.g, Carubv10003542m.g, Carubv10001931m.g, Carubv10008630m.g, Carubv10006947m.g, Carubv10008101m.g, Carubv10024499m.g, Carubv10017378m.g, Carubv10018566m.g, Carubv10011257m.g, Carubv10001716m.g, Carubv10013207m.g, Carubv10023591m.g, Carubv10007938m.g, Carubv10013474m.g, Carubv10003675m.g, Carubv10016818m.g, Carubv10017974m.g,
Carubv10028274m.g, Carubv10011891m.g, Carubv10019152m.g, Carubv10021733m.g, Carubv10028201m.g, Carubv10003602m.g, Carubv10000082m.g, Carubv10015006m.g, Carubv10006035m.g, Carubv10003696m.g, Carubv10018289m.g, Carubv10010765m.g, Carubv10017835m.g, Carubv10022573m.g, Carubv10006271m.g, Carubv10023394m.g, Carubv10014214m.g, Carubv10015849m.g, Carubv10001402m.g, Carubv10002238m.g, Carubv10006728m.g, Carubv10009436m.g, Carubv10013428m.g, Carubv10024256m.g, Carubv10009778m.g,
Carubv10002387m.g, Carubv10004578m.g, Carubv10011791m.g, Carubv10025440m.g, Carubv10023077m.g, Carubv10005178m.g, Carubv10003903m.g, Carubv10011317m.g, Carubv10013272m.g, Carubv10010913m.g, Carubv10022876m.g, Carubv10023601m.g, Carubv10004958m.g, Carubv10020808m.g, Carubv10013948m.g, Carubv10020823m.g, Carubv10028523m.g, Carubv10000997m.g, Carubv10026333m.g, Carubv10017910m.g, Carubv10022991m.g, Carubv10002081m.g, Carubv10013483m.g, Carubv10004878m.g, Carubv10014344m.g,
Carubv10005680m.g, Carubv10021342m.g, Carubv10010431m.g, Carubv10023084m.g, Carubv10008178m.g, Carubv10024721m.g, Carubv10025937m.g, Carubv10013841m.g, Carubv10007906m.g, Carubv10001648m.g, Carubv10026902m.g, Carubv10024400m.g, Carubv10021337m.g, Carubv10000770m.g, Carubv10020675m.g, Carubv10000264m.g, Carubv10000838m.g, Carubv10022343m.g, Carubv10010970m.g, Carubv10017635m.g, Carubv10014716m.g, Carubv10025302m.g, Carubv10000760m.g, Carubv10017038m.g, Carubv10000529m.g,
Carubv10025942m.g, Carubv10007236m.g, Carubv10007291m.g, Carubv10011361m.g, Carubv10026297m.g, Carubv10028158m.g, Carubv10022824m.g, Carubv10015341m.g, Carubv10006615m.g, Carubv10011398m.g, Carubv10026613m.g, Carubv10010570m.g, Carubv10028350m.g, Carubv10000963m.g, Carubv10008133m.g, Carubv10024636m.g, Carubv10023784m.g, Carubv10027810m.g, Carubv10021394m.g, Carubv10005543m.g, Carubv10010342m.g, Carubv10009627m.g, Carubv10022522m.g, Carubv10018385m.g, Carubv10011993m.g,
Carubv10028062m.g, Carubv10020780m.g, Carubv10002204m.g, Carubv10013550m.g, Carubv10002519m.g, Carubv10019944m.g, Carubv10005119m.g, Carubv10009259m.g, Carubv10014970m.g, Carubv10022077m.g, Carubv10010004m.g, Carubv10020155m.g, Carubv10007408m.g, Carubv10011901m.g, Carubv10001681m.g, Carubv10010326m.g, Carubv10017957m.g, Carubv10007546m.g, Carubv10028105m.g, Carubv10011397m.g, Carubv10004122m.g, Carubv10006634m.g, Carubv10001004m.g, Carubv10024417m.g, Carubv10004211m.g,
Carubv10009878m.g, Carubv10017753m.g, Carubv10009189m.g, Carubv10012239m.g, Carubv10024644m.g, Carubv10007736m.g, Carubv10010043m.g, Carubv10025894m.g, Carubv10009525m.g, Carubv10009911m.g, Carubv10007755m.g, Carubv10006327m.g, Carubv10011430m.g, Carubv10013964m.g, Carubv10023544m.g, Carubv10005045m.g, Carubv10010081m.g, Carubv10015450m.g, Carubv10027206m.g, Carubv10007352m.g, Carubv10017245m.g, Carubv10022530m.g, Carubv10017457m.g, Carubv10016332m.g, Carubv10000641m.g,
Carubv10018827m.g, Carubv10025703m.g, Carubv10016838m.g, Carubv10010658m.g, Carubv10027866m.g, Carubv10016687m.g, Carubv10026169m.g, Carubv10012284m.g, Carubv10021585m.g, Carubv10010519m.g, Carubv10015340m.g, Carubv10017476m.g, Carubv10014469m.g, Carubv10010876m.g, Carubv10001662m.g, Carubv10014715m.g, Carubv10005586m.g, Carubv10023387m.g, Carubv10003428m.g, Carubv10002985m.g, Carubv10019195m.g, Carubv10007297m.g, Carubv10022171m.g, Carubv10013006m.g, Carubv10024209m.g,
Carubv10002303m.g, Carubv10021564m.g, Carubv10003794m.g, Carubv10024921m.g, Carubv10022673m.g, Carubv10014539m.g, Carubv10012770m.g, Carubv10007208m.g, Carubv10021033m.g, Carubv10027605m.g, Carubv10025592m.g, Carubv10006585m.g, Carubv10012014m.g, Carubv10002064m.g, Carubv10000339m.g, Carubv10006531m.g, Carubv10003746m.g, Carubv10020304m.g, Carubv10001432m.g, Carubv10002856m.g, Carubv10028054m.g, Carubv10025820m.g, Carubv10012587m.g, Carubv10018177m.g, Carubv10020285m.g,
Carubv10021438m.g, Carubv10026153m.g, Carubv10009622m.g, Carubv10006860m.g, Carubv10018562m.g, Carubv10008678m.g, Carubv10020489m.g, Carubv10019129m.g, Carubv10017579m.g, Carubv10001944m.g, Carubv10007855m.g, Carubv10000893m.g, Carubv10002020m.g, Carubv10017219m.g, Carubv10003978m.g, Carubv10027048m.g, Carubv10002279m.g, Carubv10002162m.g, Carubv10001878m.g, Carubv10021525m.g, Carubv10000647m.g, Carubv10003326m.g, Carubv10027625m.g, Carubv10016486m.g, Carubv10021495m.g,
Carubv10017756m.g, Carubv10025223m.g, Carubv10017021m.g, Carubv10028423m.g, Carubv10015809m.g, Carubv10011468m.g, Carubv10005153m.g, Carubv10008622m.g, Carubv10008944m.g, Carubv10023106m.g, Carubv10005985m.g, Carubv10002802m.g, Carubv10015604m.g, Carubv10000715m.g, Carubv10022933m.g, Carubv10011348m.g, Carubv10023609m.g, Carubv10007544m.g, Carubv10019566m.g, Carubv10001201m.g, Carubv10021665m.g, Carubv10024167m.g, Carubv10012330m.g, Carubv10020393m.g, Carubv10013281m.g,
Carubv10006700m.g, Carubv10002650m.g, Carubv10003220m.g, Carubv10003703m.g, Carubv10011339m.g, Carubv10015678m.g, Carubv10013794m.g, Carubv10012095m.g, Carubv10025499m.g, Carubv10007446m.g, Carubv10026231m.g, Carubv10011371m.g, Carubv10027391m.g, Carubv10004793m.g, Carubv10008575m.g, Carubv10016324m.g, Carubv10015666m.g, Carubv10004169m.g, Carubv10027812m.g, Carubv10000401m.g, Carubv10018988m.g, Carubv10006536m.g, Carubv10028441m.g, Carubv10007753m.g, Carubv10016918m.g,
Carubv10011879m.g, Carubv10004901m.g, Carubv10003796m.g, Carubv10020853m.g, Carubv10018477m.g, Carubv10027821m.g, Carubv10019419m.g

Regulon: Carubv10027037m.g targets
